Pathway: Ribosome - Nematostella vectensis (starlet sea anemone)
KEGG pathway nve03010
Organism: Nematostella vectensis (starlet sea anemone) (Eukaryotes > Animals > other Eumetazoa > Cnidarians)
Projected from a reference pathway through KEGG orthologs, so not all of it need apply to this organism.
Class: Genetic Information Processing > Translation

## Genes
- 116606506: small subunit ribosomal RNA [K01979]
- 116611584: small subunit ribosomal RNA [K01979]
- 116611585: small subunit ribosomal RNA [K01979]
- 116611586: small subunit ribosomal RNA [K01979]
- 116611587: small subunit ribosomal RNA [K01979]
- 116611588: small subunit ribosomal RNA [K01979]
- 116613249: small subunit ribosomal RNA [K01979]
- 116613250: small subunit ribosomal RNA [K01979]
- 116620783: small subunit ribosomal RNA [K01979]
- 116611502: large subunit ribosomal RNA [K01982]
- 116611595: large subunit ribosomal RNA [K01982]
- 116613240: large subunit ribosomal RNA [K01982]
- 116601930: 5S ribosomal RNA [K01981]
- 116601932: 5S ribosomal RNA [K01981]
- 116601933: 5S ribosomal RNA [K01981]
- 116601934: 5S ribosomal RNA [K01981]
- 116603430: 5S ribosomal RNA [K01981]
- 116603431: 5S ribosomal RNA [K01981]
- 116603731: 5S ribosomal RNA [K01981]
- 116603736: 5S ribosomal RNA [K01981]
- 116603740: 5S ribosomal RNA [K01981]
- 116603742: 5S ribosomal RNA [K01981]
- 116603776: 5S ribosomal RNA [K01981]
- 116603778: 5S ribosomal RNA [K01981]
- 116603779: 5S ribosomal RNA [K01981]
- 116603780: 5S ribosomal RNA [K01981]
- 116604197: 5S ribosomal RNA [K01981]
- 116604198: 5S ribosomal RNA [K01981]
- 116604200: 5S ribosomal RNA [K01981]
- 116604201: 5S ribosomal RNA [K01981]
- 116604202: 5S ribosomal RNA [K01981]
- 116604203: 5S ribosomal RNA [K01981]
- 116604353: 5S ribosomal RNA [K01981]
- 116604837: 5S ribosomal RNA [K01981]
- 116604838: 5S ribosomal RNA [K01981]
- 116604974: 5S ribosomal RNA [K01981]
- 116604975: 5S ribosomal RNA [K01981]
- 116604977: 5S ribosomal RNA [K01981]
- 116604978: 5S ribosomal RNA [K01981]
- 116604979: 5S ribosomal RNA [K01981]
- 116604980: 5S ribosomal RNA [K01981]
- 116605041: 5S ribosomal RNA [K01981]
- 116605077: 5S ribosomal RNA [K01981]
- 116605236: 5S ribosomal RNA [K01981]
- 116605239: 5S ribosomal RNA [K01981]
- 116605247: 5S ribosomal RNA [K01981]
- 116605252: 5S ribosomal RNA [K01981]
- 116605583: 5S ribosomal RNA [K01981]
- 116605584: 5S ribosomal RNA [K01981]
- 116605585: 5S ribosomal RNA [K01981]
- 116605586: 5S ribosomal RNA [K01981]
- 116605587: 5S ribosomal RNA [K01981]
- 116605704: 5S ribosomal RNA [K01981]
- 116605705: 5S ribosomal RNA [K01981]
- 116605736: 5S ribosomal RNA [K01981]
- 116605737: 5S ribosomal RNA [K01981]
- 116605739: 5S ribosomal RNA [K01981]
- 116605740: 5S ribosomal RNA [K01981]
- 116605741: 5S ribosomal RNA [K01981]
- 116605742: 5S ribosomal RNA [K01981]
- 116605743: 5S ribosomal RNA [K01981]
- 116605744: 5S ribosomal RNA [K01981]
- 116605745: 5S ribosomal RNA [K01981]
- 116605746: 5S ribosomal RNA [K01981]
- 116605747: 5S ribosomal RNA [K01981]
- 116605748: 5S ribosomal RNA [K01981]
- 116605749: 5S ribosomal RNA [K01981]
- 116605750: 5S ribosomal RNA [K01981]
- 116605755: 5S ribosomal RNA [K01981]
- 116605756: 5S ribosomal RNA [K01981]
- 116605757: 5S ribosomal RNA [K01981]
- 116605763: 5S ribosomal RNA [K01981]
- 116605764: 5S ribosomal RNA [K01981]
- 116605765: 5S ribosomal RNA [K01981]
- 116605767: 5S ribosomal RNA [K01981]
- 116605785: 5S ribosomal RNA [K01981]
- 116605786: 5S ribosomal RNA [K01981]
- 116605787: 5S ribosomal RNA [K01981]
- 116605788: 5S ribosomal RNA [K01981]
- 116605789: 5S ribosomal RNA [K01981]
- 116605790: 5S ribosomal RNA [K01981]
- 116605791: 5S ribosomal RNA [K01981]
- 116605792: 5S ribosomal RNA [K01981]
- 116605945: 5S ribosomal RNA [K01981]
- 116605946: 5S ribosomal RNA [K01981]
- 116605947: 5S ribosomal RNA [K01981]
- 116605948: 5S ribosomal RNA [K01981]
- 116605949: 5S ribosomal RNA [K01981]
- 116605950: 5S ribosomal RNA [K01981]
- 116605951: 5S ribosomal RNA [K01981]
- 116605952: 5S ribosomal RNA [K01981]
- 116605953: 5S ribosomal RNA [K01981]
- 116605955: 5S ribosomal RNA [K01981]
- 116605956: 5S ribosomal RNA [K01981]
- 116605957: 5S ribosomal RNA [K01981]
- 116605958: 5S ribosomal RNA [K01981]
- 116605959: 5S ribosomal RNA [K01981]
- 116605960: 5S ribosomal RNA [K01981]
- 116605966: 5S ribosomal RNA [K01981]
- 116605967: 5S ribosomal RNA [K01981]
- 116605968: 5S ribosomal RNA [K01981]
- 116606085: 5S ribosomal RNA [K01981]
- 116606096: 5S ribosomal RNA [K01981]
- 116606107: 5S ribosomal RNA [K01981]
- 116606118: 5S ribosomal RNA [K01981]
- 116606129: 5S ribosomal RNA [K01981]
- 116606137: 5S ribosomal RNA [K01981]
- 116606143: 5S ribosomal RNA [K01981]
- 116606146: 5S ribosomal RNA [K01981]
- 116606156: 5S ribosomal RNA [K01981]
- 116606157: 5S ribosomal RNA [K01981]
- 116606158: 5S ribosomal RNA [K01981]
- 116606159: 5S ribosomal RNA [K01981]
- 116606160: 5S ribosomal RNA [K01981]
- 116606161: 5S ribosomal RNA [K01981]
- 116606162: 5S ribosomal RNA [K01981]
- 116606163: 5S ribosomal RNA [K01981]
- 116606164: 5S ribosomal RNA [K01981]
- 116606165: 5S ribosomal RNA [K01981]
- 116606218: 5S ribosomal RNA [K01981]
- 116606222: 5S ribosomal RNA [K01981]
- 116606453: 5S ribosomal RNA [K01981]
- 116606464: 5S ribosomal RNA [K01981]
- 116606478: 5S ribosomal RNA [K01981]
- 116606483: 5S ribosomal RNA [K01981]
- 116606488: 5S ribosomal RNA [K01981]
- 116606492: 5S ribosomal RNA [K01981]
- 116606652: 5S ribosomal RNA [K01981]
- 116606656: 5S ribosomal RNA [K01981]
- 116606663: 5S ribosomal RNA [K01981]
- 116606664: 5S ribosomal RNA [K01981]
- 116606665: 5S ribosomal RNA [K01981]
- 116606666: 5S ribosomal RNA [K01981]
- 116606670: 5S ribosomal RNA [K01981]
- 116606671: 5S ribosomal RNA [K01981]
- 116606672: 5S ribosomal RNA [K01981]
- 116606673: 5S ribosomal RNA [K01981]
- 116606674: 5S ribosomal RNA [K01981]
- 116606675: 5S ribosomal RNA [K01981]
- 116606676: 5S ribosomal RNA [K01981]
- 116606677: 5S ribosomal RNA [K01981]
- 116606678: 5S ribosomal RNA [K01981]
- 116606679: 5S ribosomal RNA [K01981]
- 116606681: 5S ribosomal RNA [K01981]
- 116606682: 5S ribosomal RNA [K01981]
- 116606683: 5S ribosomal RNA [K01981]
- 116606684: 5S ribosomal RNA [K01981]
- 116606686: 5S ribosomal RNA [K01981]
- 116606687: 5S ribosomal RNA [K01981]
- 116606688: 5S ribosomal RNA [K01981]
- 116606724: 5S ribosomal RNA [K01981]
- 116606725: 5S ribosomal RNA [K01981]
- 116606726: 5S ribosomal RNA [K01981]
- 116606727: 5S ribosomal RNA [K01981]
- 116606729: 5S ribosomal RNA [K01981]
- 116606730: 5S ribosomal RNA [K01981]
- 116606731: 5S ribosomal RNA [K01981]
- 116606732: 5S ribosomal RNA [K01981]
- 116606733: 5S ribosomal RNA [K01981]
- 116606734: 5S ribosomal RNA [K01981]
- 116606735: 5S ribosomal RNA [K01981]
- 116606736: 5S ribosomal RNA [K01981]
- 116606737: 5S ribosomal RNA [K01981]
- 116606738: 5S ribosomal RNA [K01981]
- 116606740: 5S ribosomal RNA [K01981]
- 116606741: 5S ribosomal RNA [K01981]
- 116606742: 5S ribosomal RNA [K01981]
- 116606743: 5S ribosomal RNA [K01981]
- 116606744: 5S ribosomal RNA [K01981]
- 116606745: 5S ribosomal RNA [K01981]
- 116606746: 5S ribosomal RNA [K01981]
- 116606748: 5S ribosomal RNA [K01981]
- 116606749: 5S ribosomal RNA [K01981]
- 116606750: 5S ribosomal RNA [K01981]
- 116606815: 5S ribosomal RNA [K01981]
- 116606816: 5S ribosomal RNA [K01981]
- 116606817: 5S ribosomal RNA [K01981]
- 116606818: 5S ribosomal RNA [K01981]
- 116606819: 5S ribosomal RNA [K01981]
- 116606820: 5S ribosomal RNA [K01981]
- 116606821: 5S ribosomal RNA [K01981]
- 116606822: 5S ribosomal RNA [K01981]
- 116606823: 5S ribosomal RNA [K01981]
- 116606824: 5S ribosomal RNA [K01981]
- 116606825: 5S ribosomal RNA [K01981]
- 116606826: 5S ribosomal RNA [K01981]
- 116606827: 5S ribosomal RNA [K01981]
- 116606828: 5S ribosomal RNA [K01981]
- 116606829: 5S ribosomal RNA [K01981]
- 116606830: 5S ribosomal RNA [K01981]
- 116606831: 5S ribosomal RNA [K01981]
- 116606832: 5S ribosomal RNA [K01981]
- 116606833: 5S ribosomal RNA [K01981]
- 116606834: 5S ribosomal RNA [K01981]
- 116606835: 5S ribosomal RNA [K01981]
- 116606836: 5S ribosomal RNA [K01981]
- 116606837: 5S ribosomal RNA [K01981]
- 116606838: 5S ribosomal RNA [K01981]
- 116606839: 5S ribosomal RNA [K01981]
- 116606840: 5S ribosomal RNA [K01981]
- 116606841: 5S ribosomal RNA [K01981]
- 116606842: 5S ribosomal RNA [K01981]
- 116606843: 5S ribosomal RNA [K01981]
- 116606844: 5S ribosomal RNA [K01981]
- 116606845: 5S ribosomal RNA [K01981]
- 116606846: 5S ribosomal RNA [K01981]
- 116606847: 5S ribosomal RNA [K01981]
- 116606848: 5S ribosomal RNA [K01981]
- 116606849: 5S ribosomal RNA [K01981]
- 116606851: 5S ribosomal RNA [K01981]
- 116606852: 5S ribosomal RNA [K01981]
- 116606853: 5S ribosomal RNA [K01981]
- 116606854: 5S ribosomal RNA [K01981]
- 116606855: 5S ribosomal RNA [K01981]
- 116606856: 5S ribosomal RNA [K01981]
- 116606892: 5S ribosomal RNA [K01981]
- 116606893: 5S ribosomal RNA [K01981]
- 116606894: 5S ribosomal RNA [K01981]
- 116606895: 5S ribosomal RNA [K01981]
- 116606896: 5S ribosomal RNA [K01981]
- 116606897: 5S ribosomal RNA [K01981]
- 116606898: 5S ribosomal RNA [K01981]
- 116606899: 5S ribosomal RNA [K01981]
- 116606900: 5S ribosomal RNA [K01981]
- 116606901: 5S ribosomal RNA [K01981]
- 116606902: 5S ribosomal RNA [K01981]
- 116606904: 5S ribosomal RNA [K01981]
- 116606905: 5S ribosomal RNA [K01981]
- 116606906: 5S ribosomal RNA [K01981]
- 116606907: 5S ribosomal RNA [K01981]
- 116606908: 5S ribosomal RNA [K01981]
- 116606909: 5S ribosomal RNA [K01981]
- 116606910: 5S ribosomal RNA [K01981]
- 116606911: 5S ribosomal RNA [K01981]
- 116606912: 5S ribosomal RNA [K01981]
- 116606913: 5S ribosomal RNA [K01981]
- 116606914: 5S ribosomal RNA [K01981]
- 116606915: 5S ribosomal RNA [K01981]
- 116606916: 5S ribosomal RNA [K01981]
- 116606917: 5S ribosomal RNA [K01981]
- 116606918: 5S ribosomal RNA [K01981]
- 116606920: 5S ribosomal RNA [K01981]
- 116606921: 5S ribosomal RNA [K01981]
- 116606922: 5S ribosomal RNA [K01981]
- 116606923: 5S ribosomal RNA [K01981]
- 116606925: 5S ribosomal RNA [K01981]
- 116606926: 5S ribosomal RNA [K01981]
- 116607054: 5S ribosomal RNA [K01981]
- 116607065: 5S ribosomal RNA [K01981]
- 116607104: 5S ribosomal RNA [K01981]
- 116607107: 5S ribosomal RNA [K01981]
- 116607110: 5S ribosomal RNA [K01981]
- 116607114: 5S ribosomal RNA [K01981]
- 116607254: 5S ribosomal RNA [K01981]
- 116607255: 5S ribosomal RNA [K01981]
- 116607256: 5S ribosomal RNA [K01981]
- 116607257: 5S ribosomal RNA [K01981]
- 116607258: 5S ribosomal RNA [K01981]
- 116607259: 5S ribosomal RNA [K01981]
- 116607260: 5S ribosomal RNA [K01981]
- 116607261: 5S ribosomal RNA [K01981]
- 116607262: 5S ribosomal RNA [K01981]
- 116607263: 5S ribosomal RNA [K01981]
- 116607264: 5S ribosomal RNA [K01981]
- 116607265: 5S ribosomal RNA [K01981]
- 116607267: 5S ribosomal RNA [K01981]
- 116607268: 5S ribosomal RNA [K01981]
- 116607269: 5S ribosomal RNA [K01981]
- 116607270: 5S ribosomal RNA [K01981]
- 116607271: 5S ribosomal RNA [K01981]
- 116607272: 5S ribosomal RNA [K01981]
- 116607273: 5S ribosomal RNA [K01981]
- 116607274: 5S ribosomal RNA [K01981]
- 116607275: 5S ribosomal RNA [K01981]
- 116607276: 5S ribosomal RNA [K01981]
- 116607277: 5S ribosomal RNA [K01981]
- 116607278: 5S ribosomal RNA [K01981]
- 116607279: 5S ribosomal RNA [K01981]
- 116607280: 5S ribosomal RNA [K01981]
- 116607281: 5S ribosomal RNA [K01981]
- 116607282: 5S ribosomal RNA [K01981]
- 116607283: 5S ribosomal RNA [K01981]
- 116607288: 5S ribosomal RNA [K01981]
- 116607289: 5S ribosomal RNA [K01981]
- 116607291: 5S ribosomal RNA [K01981]
- 116607315: 5S ribosomal RNA [K01981]
- 116607316: 5S ribosomal RNA [K01981]
- 116607317: 5S ribosomal RNA [K01981]
- 116607318: 5S ribosomal RNA [K01981]
- 116607319: 5S ribosomal RNA [K01981]
- 116607320: 5S ribosomal RNA [K01981]
- 116607321: 5S ribosomal RNA [K01981]
- 116607322: 5S ribosomal RNA [K01981]
- 116607323: 5S ribosomal RNA [K01981]
- 116607324: 5S ribosomal RNA [K01981]
- 116607325: 5S ribosomal RNA [K01981]
- 116607326: 5S ribosomal RNA [K01981]
- 116607327: 5S ribosomal RNA [K01981]
- 116607328: 5S ribosomal RNA [K01981]
- 116607329: 5S ribosomal RNA [K01981]
- 116607330: 5S ribosomal RNA [K01981]
- 116607333: 5S ribosomal RNA [K01981]
- 116607338: 5S ribosomal RNA [K01981]
- 116607343: 5S ribosomal RNA [K01981]
- 116607395: 5S ribosomal RNA [K01981]
- 116607406: 5S ribosomal RNA [K01981]
- 116607417: 5S ribosomal RNA [K01981]
- 116607438: 5S ribosomal RNA [K01981]
- 116607439: 5S ribosomal RNA [K01981]
- 116607444: 5S ribosomal RNA [K01981]
- 116607449: 5S ribosomal RNA [K01981]
- 116607452: 5S ribosomal RNA [K01981]
- 116607453: 5S ribosomal RNA [K01981]
- 116607454: 5S ribosomal RNA [K01981]
- 116607455: 5S ribosomal RNA [K01981]
- 116607456: 5S ribosomal RNA [K01981]
- 116607457: 5S ribosomal RNA [K01981]
- 116607458: 5S ribosomal RNA [K01981]
- 116607459: 5S ribosomal RNA [K01981]
- 116607460: 5S ribosomal RNA [K01981]
- 116607461: 5S ribosomal RNA [K01981]
- 116607462: 5S ribosomal RNA [K01981]
- 116607463: 5S ribosomal RNA [K01981]
- 116607464: 5S ribosomal RNA [K01981]
- 116607465: 5S ribosomal RNA [K01981]
- 116607466: 5S ribosomal RNA [K01981]
- 116607467: 5S ribosomal RNA [K01981]
- 116607468: 5S ribosomal RNA [K01981]
- 116607469: 5S ribosomal RNA [K01981]
- 116607470: 5S ribosomal RNA [K01981]
- 116607471: 5S ribosomal RNA [K01981]
- 116607472: 5S ribosomal RNA [K01981]
- 116607473: 5S ribosomal RNA [K01981]
- 116607474: 5S ribosomal RNA [K01981]
- 116607475: 5S ribosomal RNA [K01981]
- 116607476: 5S ribosomal RNA [K01981]
- 116607477: 5S ribosomal RNA [K01981]
- 116607478: 5S ribosomal RNA [K01981]
- 116607479: 5S ribosomal RNA [K01981]
- 116607480: 5S ribosomal RNA [K01981]
- 116607481: 5S ribosomal RNA [K01981]
- 116607482: 5S ribosomal RNA [K01981]
- 116607485: 5S ribosomal RNA [K01981]
- 116607486: 5S ribosomal RNA [K01981]
- 116607489: 5S ribosomal RNA [K01981]
- 116607490: 5S ribosomal RNA [K01981]
- 116607491: 5S ribosomal RNA [K01981]
- 116607492: 5S ribosomal RNA [K01981]
- 116607493: 5S ribosomal RNA [K01981]
- 116607494: 5S ribosomal RNA [K01981]
- 116607495: 5S ribosomal RNA [K01981]
- 116607496: 5S ribosomal RNA [K01981]
- 116607497: 5S ribosomal RNA [K01981]
- 116607498: 5S ribosomal RNA [K01981]
- 116607499: 5S ribosomal RNA [K01981]
- 116607500: 5S ribosomal RNA [K01981]
- 116607504: 5S ribosomal RNA [K01981]
- 116607505: 5S ribosomal RNA [K01981]
- 116607506: 5S ribosomal RNA [K01981]
- 116607529: 5S ribosomal RNA [K01981]
- 116607530: 5S ribosomal RNA [K01981]
- 116607531: 5S ribosomal RNA [K01981]
- 116607532: 5S ribosomal RNA [K01981]
- 116607533: 5S ribosomal RNA [K01981]
- 116607534: 5S ribosomal RNA [K01981]
- 116607535: 5S ribosomal RNA [K01981]
- 116607536: 5S ribosomal RNA [K01981]
- 116607537: 5S ribosomal RNA [K01981]
- 116607538: 5S ribosomal RNA [K01981]
- 116607539: 5S ribosomal RNA [K01981]
- 116607540: 5S ribosomal RNA [K01981]
- 116607541: 5S ribosomal RNA [K01981]
- 116607542: 5S ribosomal RNA [K01981]
- 116607543: 5S ribosomal RNA [K01981]
- 116607544: 5S ribosomal RNA [K01981]
- 116607549: 5S ribosomal RNA [K01981]
- 116607550: 5S ribosomal RNA [K01981]
- 116607551: 5S ribosomal RNA [K01981]
- 116607714: 5S ribosomal RNA [K01981]
- 116607715: 5S ribosomal RNA [K01981]
- 116607716: 5S ribosomal RNA [K01981]
- 116607717: 5S ribosomal RNA [K01981]
- 116607718: 5S ribosomal RNA [K01981]
- 116607719: 5S ribosomal RNA [K01981]
- 116607720: 5S ribosomal RNA [K01981]
- 116607721: 5S ribosomal RNA [K01981]
- 116607722: 5S ribosomal RNA [K01981]
- 116607723: 5S ribosomal RNA [K01981]
- 116607724: 5S ribosomal RNA [K01981]
- 116607725: 5S ribosomal RNA [K01981]
- 116607726: 5S ribosomal RNA [K01981]
- 116607727: 5S ribosomal RNA [K01981]
- 116607728: 5S ribosomal RNA [K01981]
- 116607729: 5S ribosomal RNA [K01981]
- 116607730: 5S ribosomal RNA [K01981]
- 116607731: 5S ribosomal RNA [K01981]
- 116607732: 5S ribosomal RNA [K01981]
- 116607733: 5S ribosomal RNA [K01981]
- 116607734: 5S ribosomal RNA [K01981]
- 116607735: 5S ribosomal RNA [K01981]
- 116607736: 5S ribosomal RNA [K01981]
- 116607737: 5S ribosomal RNA [K01981]
- 116607738: 5S ribosomal RNA [K01981]
- 116607739: 5S ribosomal RNA [K01981]
- 116607740: 5S ribosomal RNA [K01981]
- 116607741: 5S ribosomal RNA [K01981]
- 116607742: 5S ribosomal RNA [K01981]
- 116607743: 5S ribosomal RNA [K01981]
- 116607744: 5S ribosomal RNA [K01981]
- 116607747: 5S ribosomal RNA [K01981]
- 116607749: 5S ribosomal RNA [K01981]
- 116608247: 5S ribosomal RNA [K01981]
- 116608248: 5S ribosomal RNA [K01981]
- 116608249: 5S ribosomal RNA [K01981]
- 116608250: 5S ribosomal RNA [K01981]
- 116608316: 5S ribosomal RNA [K01981]
- 116608393: 5S ribosomal RNA [K01981]
- 116608404: 5S ribosomal RNA [K01981]
- 116608415: 5S ribosomal RNA [K01981]
- 116608427: 5S ribosomal RNA [K01981]
- 116608462: 5S ribosomal RNA [K01981]
- 116608468: 5S ribosomal RNA [K01981]
- 116608471: 5S ribosomal RNA [K01981]
- 116608474: 5S ribosomal RNA [K01981]
- 116608476: 5S ribosomal RNA [K01981]
- 116608483: 5S ribosomal RNA [K01981]
- 116608521: 5S ribosomal RNA [K01981]
- 116608532: 5S ribosomal RNA [K01981]
- 116608543: 5S ribosomal RNA [K01981]
- 116608554: 5S ribosomal RNA [K01981]
- 116608565: 5S ribosomal RNA [K01981]
- 116608573: 5S ribosomal RNA [K01981]
- 116608575: 5S ribosomal RNA [K01981]
- 116608576: 5S ribosomal RNA [K01981]
- 116608577: 5S ribosomal RNA [K01981]
- 116608578: 5S ribosomal RNA [K01981]
- 116609288: 5S ribosomal RNA [K01981]
- 116609289: 5S ribosomal RNA [K01981]
- 116609290: 5S ribosomal RNA [K01981]
- 116609292: 5S ribosomal RNA [K01981]
- 116609293: 5S ribosomal RNA [K01981]
- 116609294: 5S ribosomal RNA [K01981]
- 116609296: 5S ribosomal RNA [K01981]
- 116609297: 5S ribosomal RNA [K01981]
- 116609298: 5S ribosomal RNA [K01981]
- 116609299: 5S ribosomal RNA [K01981]
- 116609300: 5S ribosomal RNA [K01981]
- 116609301: 5S ribosomal RNA [K01981]
- 116609302: 5S ribosomal RNA [K01981]
- 116609303: 5S ribosomal RNA [K01981]
- 116609304: 5S ribosomal RNA [K01981]
- 116609305: 5S ribosomal RNA [K01981]
- 116609307: 5S ribosomal RNA [K01981]
- 116609308: 5S ribosomal RNA [K01981]
- 116609309: 5S ribosomal RNA [K01981]
- 116609310: 5S ribosomal RNA [K01981]
- 116609311: 5S ribosomal RNA [K01981]
- 116609312: 5S ribosomal RNA [K01981]
- 116609313: 5S ribosomal RNA [K01981]
- 116609314: 5S ribosomal RNA [K01981]
- 116609315: 5S ribosomal RNA [K01981]
- 116609316: 5S ribosomal RNA [K01981]
- 116609318: 5S ribosomal RNA [K01981]
- 116609319: 5S ribosomal RNA [K01981]
- 116609320: 5S ribosomal RNA [K01981]
- 116609321: 5S ribosomal RNA [K01981]
- 116609322: 5S ribosomal RNA [K01981]
- 116609323: 5S ribosomal RNA [K01981]
- 116609324: 5S ribosomal RNA [K01981]
- 116609325: 5S ribosomal RNA [K01981]
- 116609326: 5S ribosomal RNA [K01981]
- 116609327: 5S ribosomal RNA [K01981]
- 116609329: 5S ribosomal RNA [K01981]
- 116609330: 5S ribosomal RNA [K01981]
- 116609331: 5S ribosomal RNA [K01981]
- 116609332: 5S ribosomal RNA [K01981]
- 116609333: 5S ribosomal RNA [K01981]
- 116609334: 5S ribosomal RNA [K01981]
- 116609335: 5S ribosomal RNA [K01981]
- 116609336: 5S ribosomal RNA [K01981]
- 116609337: 5S ribosomal RNA [K01981]
- 116609338: 5S ribosomal RNA [K01981]
- 116609340: 5S ribosomal RNA [K01981]
- 116609341: 5S ribosomal RNA [K01981]
- 116609342: 5S ribosomal RNA [K01981]
- 116609343: 5S ribosomal RNA [K01981]
- 116609344: 5S ribosomal RNA [K01981]
- 116609345: 5S ribosomal RNA [K01981]
- 116609449: 5S ribosomal RNA [K01981]
- 116609450: 5S ribosomal RNA [K01981]
- 116609451: 5S ribosomal RNA [K01981]
- 116609614: 5S ribosomal RNA [K01981]
- 116609615: 5S ribosomal RNA [K01981]
- 116609616: 5S ribosomal RNA [K01981]
- 116609617: 5S ribosomal RNA [K01981]
- 116609618: 5S ribosomal RNA [K01981]
- 116609619: 5S ribosomal RNA [K01981]
- 116609620: 5S ribosomal RNA [K01981]
- 116609621: 5S ribosomal RNA [K01981]
- 116609622: 5S ribosomal RNA [K01981]
- 116609623: 5S ribosomal RNA [K01981]
- 116609624: 5S ribosomal RNA [K01981]
- 116609625: 5S ribosomal RNA [K01981]
- 116609626: 5S ribosomal RNA [K01981]
- 116609627: 5S ribosomal RNA [K01981]
- 116609628: 5S ribosomal RNA [K01981]
- 116609629: 5S ribosomal RNA [K01981]
- 116609630: 5S ribosomal RNA [K01981]
- 116609631: 5S ribosomal RNA [K01981]
- 116609632: 5S ribosomal RNA [K01981]
- 116609633: 5S ribosomal RNA [K01981]
- 116609634: 5S ribosomal RNA [K01981]
- 116609635: 5S ribosomal RNA [K01981]
- 116609636: 5S ribosomal RNA [K01981]
- 116609637: 5S ribosomal RNA [K01981]
- 116609638: 5S ribosomal RNA [K01981]
- 116609639: 5S ribosomal RNA [K01981]
- 116609640: 5S ribosomal RNA [K01981]
- 116609641: 5S ribosomal RNA [K01981]
- 116609642: 5S ribosomal RNA [K01981]
- 116609643: 5S ribosomal RNA [K01981]
- 116609644: 5S ribosomal RNA [K01981]
- 116609645: 5S ribosomal RNA [K01981]
- 116609646: 5S ribosomal RNA [K01981]
- 116609647: 5S ribosomal RNA [K01981]
- 116609648: 5S ribosomal RNA [K01981]
- 116609654: 5S ribosomal RNA [K01981]
- 116609655: 5S ribosomal RNA [K01981]
- 116609656: 5S ribosomal RNA [K01981]
- 116609657: 5S ribosomal RNA [K01981]
- 116609658: 5S ribosomal RNA [K01981]
- 116609659: 5S ribosomal RNA [K01981]
- 116609660: 5S ribosomal RNA [K01981]
- 116609661: 5S ribosomal RNA [K01981]
- 116609662: 5S ribosomal RNA [K01981]
- 116609663: 5S ribosomal RNA [K01981]
- 116609664: 5S ribosomal RNA [K01981]
- 116609665: 5S ribosomal RNA [K01981]
- 116609666: 5S ribosomal RNA [K01981]
- 116609668: 5S ribosomal RNA [K01981]
- 116609669: 5S ribosomal RNA [K01981]
- 116609670: 5S ribosomal RNA [K01981]
- 116609671: 5S ribosomal RNA [K01981]
- 116609672: 5S ribosomal RNA [K01981]
- 116609673: 5S ribosomal RNA [K01981]
- 116609674: 5S ribosomal RNA [K01981]
- 116609675: 5S ribosomal RNA [K01981]
- 116609676: 5S ribosomal RNA [K01981]
- 116609677: 5S ribosomal RNA [K01981]
- 116609678: 5S ribosomal RNA [K01981]
- 116609679: 5S ribosomal RNA [K01981]
- 116609680: 5S ribosomal RNA [K01981]
- 116609681: 5S ribosomal RNA [K01981]
- 116609682: 5S ribosomal RNA [K01981]
- 116609684: 5S ribosomal RNA [K01981]
- 116609685: 5S ribosomal RNA [K01981]
- 116609686: 5S ribosomal RNA [K01981]
- 116609687: 5S ribosomal RNA [K01981]
- 116609688: 5S ribosomal RNA [K01981]
- 116609689: 5S ribosomal RNA [K01981]
- 116609690: 5S ribosomal RNA [K01981]
- 116609691: 5S ribosomal RNA [K01981]
- 116609692: 5S ribosomal RNA [K01981]
- 116609693: 5S ribosomal RNA [K01981]
- 116609695: 5S ribosomal RNA [K01981]
- 116609696: 5S ribosomal RNA [K01981]
- 116609697: 5S ribosomal RNA [K01981]
- 116609698: 5S ribosomal RNA [K01981]
- 116609699: 5S ribosomal RNA [K01981]
- 116609700: 5S ribosomal RNA [K01981]
- 116609701: 5S ribosomal RNA [K01981]
- 116609702: 5S ribosomal RNA [K01981]
- 116610168: 5S ribosomal RNA [K01981]
- 116610172: 5S ribosomal RNA [K01981]
- 116610175: 5S ribosomal RNA [K01981]
- 116611073: 5S ribosomal RNA [K01981]
- 116611074: 5S ribosomal RNA [K01981]
- 116611075: 5S ribosomal RNA [K01981]
- 116611078: 5S ribosomal RNA [K01981]
- 116611079: 5S ribosomal RNA [K01981]
- 116611080: 5S ribosomal RNA [K01981]
- 116611081: 5S ribosomal RNA [K01981]
- 116611802: 5S ribosomal RNA [K01981]
- 116611855: 5S ribosomal RNA [K01981]
- 116612351: 5S ribosomal RNA [K01981]
- 116612352: 5S ribosomal RNA [K01981]
- 116612355: 5S ribosomal RNA [K01981]
- 116612360: 5S ribosomal RNA [K01981]
- 116612663: 5S ribosomal RNA [K01981]
- 116612666: 5S ribosomal RNA [K01981]
- 116612672: 5S ribosomal RNA [K01981]
- 116612675: 5S ribosomal RNA [K01981]
- 116612676: 5S ribosomal RNA [K01981]
- 116612681: 5S ribosomal RNA [K01981]
- 116612689: 5S ribosomal RNA [K01981]
- 116612700: 5S ribosomal RNA [K01981]
- 116612711: 5S ribosomal RNA [K01981]
- 116613517: 5S ribosomal RNA [K01981]
- 116613519: 5S ribosomal RNA [K01981]
- 116613521: 5S ribosomal RNA [K01981]
- 116613524: 5S ribosomal RNA [K01981]
- 116613526: 5S ribosomal RNA [K01981]
- 116613822: 5S ribosomal RNA [K01981]
- 116613824: 5S ribosomal RNA [K01981]
- 116614009: 5S ribosomal RNA [K01981]
- 116614010: 5S ribosomal RNA [K01981]
- 116614011: 5S ribosomal RNA [K01981]
- 116614012: 5S ribosomal RNA [K01981]
- 116614013: 5S ribosomal RNA [K01981]
- 116614079: 5S ribosomal RNA [K01981]
- 116614085: 5S ribosomal RNA [K01981]
- 116614088: 5S ribosomal RNA [K01981]
- 116614415: 5S ribosomal RNA [K01981]
- 116614416: 5S ribosomal RNA [K01981]
- 116614417: 5S ribosomal RNA [K01981]
- 116614418: 5S ribosomal RNA [K01981]
- 116614419: 5S ribosomal RNA [K01981]
- 116614420: 5S ribosomal RNA [K01981]
- 116616593: 5S ribosomal RNA [K01981]
- 116616595: 5S ribosomal RNA [K01981]
- 116616598: 5S ribosomal RNA [K01981]
- 116616604: 5S ribosomal RNA [K01981]
- 116616609: 5S ribosomal RNA [K01981]
- 116616612: 5S ribosomal RNA [K01981]
- 116616616: 5S ribosomal RNA [K01981]
- 116616618: 5S ribosomal RNA [K01981]
- 116616619: 5S ribosomal RNA [K01981]
- 116616621: 5S ribosomal RNA [K01981]
- 116616626: 5S ribosomal RNA [K01981]
- 116616627: 5S ribosomal RNA [K01981]
- 116616630: 5S ribosomal RNA [K01981]
- 116616633: 5S ribosomal RNA [K01981]
- 116616637: 5S ribosomal RNA [K01981]
- 116616649: 5S ribosomal RNA [K01981]
- 116616652: 5S ribosomal RNA [K01981]
- 116616655: 5S ribosomal RNA [K01981]
- 116617146: 5S ribosomal RNA [K01981]
- 116617151: 5S ribosomal RNA [K01981]
- 116617377: 5S ribosomal RNA [K01981]
- 116617963: 5S ribosomal RNA [K01981]
- 116617964: 5S ribosomal RNA [K01981]
- 116617965: 5S ribosomal RNA [K01981]
- 116617966: 5S ribosomal RNA [K01981]
- 116617967: 5S ribosomal RNA [K01981]
- 116617968: 5S ribosomal RNA [K01981]
- 116617969: 5S ribosomal RNA [K01981]
- 116617970: 5S ribosomal RNA [K01981]
- 116617971: 5S ribosomal RNA [K01981]
- 116617972: 5S ribosomal RNA [K01981]
- 116617973: 5S ribosomal RNA [K01981]
- 116617974: 5S ribosomal RNA [K01981]
- 116617975: 5S ribosomal RNA [K01981]
- 116617976: 5S ribosomal RNA [K01981]
- 116617977: 5S ribosomal RNA [K01981]
- 116617978: 5S ribosomal RNA [K01981]
- 116617979: 5S ribosomal RNA [K01981]
- 116617980: 5S ribosomal RNA [K01981]
- 116617981: 5S ribosomal RNA [K01981]
- 116617985: 5S ribosomal RNA [K01981]
- 116617991: 5S ribosomal RNA [K01981]
- 116617992: 5S ribosomal RNA [K01981]
- 116618491: 5S ribosomal RNA [K01981]
- 116618492: 5S ribosomal RNA [K01981]
- 116618493: 5S ribosomal RNA [K01981]
- 116618494: 5S ribosomal RNA [K01981]
- 116618599: 5S ribosomal RNA [K01981]
- 116618602: 5S ribosomal RNA [K01981]
- 116618605: 5S ribosomal RNA [K01981]
- 116618610: 5S ribosomal RNA [K01981]
- 116618612: 5S ribosomal RNA [K01981]
- 116618613: 5S ribosomal RNA [K01981]
- 116618615: 5S ribosomal RNA [K01981]
- 116618618: 5S ribosomal RNA [K01981]
- 116618620: 5S ribosomal RNA [K01981]
- 116618625: 5S ribosomal RNA [K01981]
- 116618630: 5S ribosomal RNA [K01981]
- 116618631: 5S ribosomal RNA [K01981]
- 116618635: 5S ribosomal RNA [K01981]
- 116618637: 5S ribosomal RNA [K01981]
- 116618641: 5S ribosomal RNA [K01981]
- 116619414: 5S ribosomal RNA [K01981]
- 116619415: 5S ribosomal RNA [K01981]
- 116619516: 5S ribosomal RNA [K01981]
- 116619568: 5S ribosomal RNA [K01981]
- 116619577: 5S ribosomal RNA [K01981]
- 116619578: 5S ribosomal RNA [K01981]
- 116619595: 5S ribosomal RNA [K01981]
- 116619826: 5S ribosomal RNA [K01981]
- 116619830: 5S ribosomal RNA [K01981]
- 116619855: 5S ribosomal RNA [K01981]
- 116620098: 5S ribosomal RNA [K01981]
- 116620118: 5S ribosomal RNA [K01981]
- 116620122: 5S ribosomal RNA [K01981]
- 116620123: 5S ribosomal RNA [K01981]
- 116620126: 5S ribosomal RNA [K01981]
- 116620203: 5S ribosomal RNA [K01981]
- 116620208: 5S ribosomal RNA [K01981]
- 116620210: 5S ribosomal RNA [K01981]
- 116621558: 5S ribosomal RNA [K01981]
- 116621559: 5S ribosomal RNA [K01981]
- 116621560: 5S ribosomal RNA [K01981]
- 116603699: 5.8S ribosomal RNA [K01986]
- 116604123: 5.8S ribosomal RNA [K01986]
- 116605434: 5.8S ribosomal RNA [K01986]
- 116605466: 5.8S ribosomal RNA [K01986]
- 116605475: 5.8S ribosomal RNA [K01986]
- 116605527: 5.8S ribosomal RNA [K01986]
- 116605703: 5.8S ribosomal RNA [K01986]
- 116605732: 5.8S ribosomal RNA [K01986]
- 116605758: 5.8S ribosomal RNA [K01986]
- 116605775: 5.8S ribosomal RNA [K01986]
- 116605793: 5.8S ribosomal RNA [K01986]
- 116605987: 5.8S ribosomal RNA [K01986]
- 116606171: 5.8S ribosomal RNA [K01986]
- 116606188: 5.8S ribosomal RNA [K01986]
- 116606356: 5.8S ribosomal RNA [K01986]
- 116606498: 5.8S ribosomal RNA [K01986]
- 116606503: 5.8S ribosomal RNA [K01986]
- 116606505: 5.8S ribosomal RNA [K01986]
- 116607187: 5.8S ribosomal RNA [K01986]
- 116607190: 5.8S ribosomal RNA [K01986]
- 116607191: 5.8S ribosomal RNA [K01986]
- 116607369: 5.8S ribosomal RNA [K01986]
- 116607370: 5.8S ribosomal RNA [K01986]
- 116607507: 5.8S ribosomal RNA [K01986]
- 116607508: 5.8S ribosomal RNA [K01986]
- 116607971: 5.8S ribosomal RNA [K01986]
- 116607997: 5.8S ribosomal RNA [K01986]
- 116608125: 5.8S ribosomal RNA [K01986]
- 116608245: 5.8S ribosomal RNA [K01986]
- 116608260: 5.8S ribosomal RNA [K01986]
- 116608261: 5.8S ribosomal RNA [K01986]
- 116608283: 5.8S ribosomal RNA [K01986]
- 116608342: 5.8S ribosomal RNA [K01986]
- 116608934: 5.8S ribosomal RNA [K01986]
- 116609376: 5.8S ribosomal RNA [K01986]
- 116609379: 5.8S ribosomal RNA [K01986]
- 116609380: 5.8S ribosomal RNA [K01986]
- 116610132: 5.8S ribosomal RNA [K01986]
- 116610335: 5.8S ribosomal RNA [K01986]
- 116610337: 5.8S ribosomal RNA [K01986]
- 116610338: 5.8S ribosomal RNA [K01986]
- 116610376: 5.8S ribosomal RNA [K01986]
- 116611423: 5.8S ribosomal RNA [K01986]
- 116611444: 5.8S ribosomal RNA [K01986]
- 116611490: 5.8S ribosomal RNA [K01986]
- 116611491: 5.8S ribosomal RNA [K01986]
- 116611492: 5.8S ribosomal RNA [K01986]
- 116611493: 5.8S ribosomal RNA [K01986]
- 116611494: 5.8S ribosomal RNA [K01986]
- 116611495: 5.8S ribosomal RNA [K01986]
- 116611496: 5.8S ribosomal RNA [K01986]
- 116611497: 5.8S ribosomal RNA [K01986]
- 116611498: 5.8S ribosomal RNA [K01986]
- 116611499: 5.8S ribosomal RNA [K01986]
- 116611500: 5.8S ribosomal RNA [K01986]
- 116611501: 5.8S ribosomal RNA [K01986]
- 116611507: 5.8S ribosomal RNA [K01986]
- 116611573: 5.8S ribosomal RNA [K01986]
- 116611574: 5.8S ribosomal RNA [K01986]
- 116611575: 5.8S ribosomal RNA [K01986]
- 116611576: 5.8S ribosomal RNA [K01986]
- 116611577: 5.8S ribosomal RNA [K01986]
- 116611578: 5.8S ribosomal RNA [K01986]
- 116611579: 5.8S ribosomal RNA [K01986]
- 116611580: 5.8S ribosomal RNA [K01986]
- 116611581: 5.8S ribosomal RNA [K01986]
- 116611583: 5.8S ribosomal RNA [K01986]
- 116611589: 5.8S ribosomal RNA [K01986]
- 116611590: 5.8S ribosomal RNA [K01986]
- 116611594: 5.8S ribosomal RNA [K01986]
- 116611764: 5.8S ribosomal RNA [K01986]
- 116611965: 5.8S ribosomal RNA [K01986]
- 116612408: 5.8S ribosomal RNA [K01986]
- 116612536: 5.8S ribosomal RNA [K01986]
- 116612583: 5.8S ribosomal RNA [K01986]
- 116613053: 5.8S ribosomal RNA [K01986]
- 116613224: 5.8S ribosomal RNA [K01986]
- 116613238: 5.8S ribosomal RNA [K01986]
- 116613242: 5.8S ribosomal RNA [K01986]
- 116613244: 5.8S ribosomal RNA [K01986]
- 116613245: 5.8S ribosomal RNA [K01986]
- 116613246: 5.8S ribosomal RNA [K01986]
- 116613247: 5.8S ribosomal RNA [K01986]
- 116613248: 5.8S ribosomal RNA [K01986]
- 116613251: 5.8S ribosomal RNA [K01986]
- 116613252: 5.8S ribosomal RNA [K01986]
- 116613253: 5.8S ribosomal RNA [K01986]
- 116613254: 5.8S ribosomal RNA [K01986]
- 116614193: 5.8S ribosomal RNA [K01986]
- 116615060: 5.8S ribosomal RNA [K01986]
- 116615371: 5.8S ribosomal RNA [K01986]
- 116617366: 5.8S ribosomal RNA [K01986]
- 116617369: 5.8S ribosomal RNA [K01986]
- 116618920: 5.8S ribosomal RNA [K01986]
- 116618962: 5.8S ribosomal RNA [K01986]
- 116619465: 5.8S ribosomal RNA [K01986]
- 116619747: 5.8S ribosomal RNA [K01986]
- 116620092: 5.8S ribosomal RNA [K01986]
- 116620095: 5.8S ribosomal RNA [K01986]
- 116620136: 5.8S ribosomal RNA [K01986]
- 116620776: 5.8S ribosomal RNA [K01986]
- 116620844: 5.8S ribosomal RNA [K01986]
- 5520177: 40S ribosomal protein SA [K02998]
- 5520513: 40S ribosomal protein S2 [K02981]
- 5521978: 40S ribosomal protein S3 [K02985]
- 5513560: 40S ribosomal protein S3a [K02984]
- 5504757: 40S ribosomal protein S4 [K02987]
- 5519384: 40S ribosomal protein S5 [K02989]
- 5508713: 40S ribosomal protein S6 [K02991]
- 116616210: LOW QUALITY PROTEIN: 40S ribosomal protein S7-like [K02993]
- 116615636: 40S ribosomal protein S8-B-like [K02995]
- 5501393: 40S ribosomal protein S8 [K02995]
- 5499175: 40S ribosomal protein S9 [K02997]
- 5504672: 40S ribosomal protein S9 [K02997]
- 5519910: 40S ribosomal protein S10 [K02947]
- 5520091: 40S ribosomal protein S11 [K02949]
- 5507268: 40S ribosomal protein S12 [K02951]
- 5505208: 40S ribosomal protein S13 [K02953]
- 5513845: 40S ribosomal protein S14 [K02955]
- 5517834: 40S ribosomal protein S15 [K02958]
- 5520575: 40S ribosomal protein S15a [K02957]
- 5508579: 40S ribosomal protein S16 [K02960]
- 5505642: 40S ribosomal protein S17 [K02962]
- 5508386: 40S ribosomal protein S18 [K02964]
- 5506230: 40S ribosomal protein S19 [K02966]
- 5509292: 40S ribosomal protein S20 [K02969]
- 5509308: 40S ribosomal protein S20 [K02969]
- 5511582: 40S ribosomal protein S21 [K02971]
- 5510819: 40S ribosomal protein S23 [K02973]
- 5521910: 40S ribosomal protein S23 [K02973]
- 5509015: 40S ribosomal protein S24 [K02974]
- 5507075: 40S ribosomal protein S25 [K02975]
- 5521661: 40S ribosomal protein S26 [K02976]
- 5513253: 40S ribosomal protein S27 [K02978]
- 5520747: ubiquitin-40S ribosomal protein S27a [K02977]
- 5504460: ubiquitin-like protein FUBI [K02983]
- 5498659: WD repeat-containing protein 49 [K14753]
- 5511395: receptor of activated protein
